# Oxidative phosphorylation - Pectobacterium actinidiae
KEGG pathway pacb00190
Organism: Pectobacterium actinidiae (Prokaryotes > Bacteria > Enterobacteria > Pectobacterium)
Genes are placed on KEGG's reference pathway by orthology. The organism may not use every step.
Class: Metabolism > Energy metabolism

## Reactions
  Succinate + Quinone => Fumarate + Hydroquinone. Quinone + Succinate <=> Hydroquinone + Fumarate (R02164, EC 1.3.5.1). Catalysed by succinate dehydrogenase flavoprotein subunit: sdhA (M9782_08765); succinate dehydrogenase iron-sulfur subunit: M9782_08770; succinate dehydrogenase cytochrome b subunit: sdhC (M9782_08755); succinate dehydrogenase membrane anchor subunit: sdhD (M9782_08760); succinate dehydrogenase flavoprotein subunit: frdA (M9782_21110); succinate dehydrogenase iron-sulfur subunit: M9782_21115; succinate dehydrogenase subunit C: frdC (M9782_21120); succinate dehydrogenase subunit D: frdD (M9782_21125).
  Ubiquinone + NADH + H+ => Ubiquinol + NAD+. Ubiquinone + NADH + H+ + 4 H+ <=> Ubiquinol + NAD+ + 4 H+ (R11945, EC 7.1.1.2). Catalysed by NADH-quinone oxidoreductase subunit A: M9782_16475; NADH-quinone oxidoreductase subunit B: M9782_16470; NADH-quinone oxidoreductase subunit E: nuoE (M9782_16460); NADH-quinone oxidoreductase subunit F: nuoF (M9782_16455); NADH-quinone oxidoreductase subunit G: nuoG (M9782_16450); NADH-quinone oxidoreductase subunit H: nuoH (M9782_16445); NADH-quinone oxidoreductase subunit I: nuoI (M9782_16440); NADH-quinone oxidoreductase subunit J: nuoJ (M9782_16435); NADH-quinone oxidoreductase subunit K: nuoK (M9782_16430); NADH-quinone oxidoreductase subunit L: nuoL (M9782_16425); NADH-quinone oxidoreductase subunit M: nuoM (M9782_16420); NADH-quinone oxidoreductase subunit N: nuoN (M9782_16415); NADH-quinone oxidoreductase subunit C/D: nuoC (M9782_16465).

## Other genes on the map
  M9782_15015: NAD(P)/FAD-dependent oxidoreductase [K03885; EC 1.6.5.9]
  cyoE (M9782_07770): heme o synthase [K02257; EC 2.5.1.141]
  M9782_07775: cytochrome o ubiquinol oxidase subunit IV [K02300]
  M9782_07780: cytochrome o ubiquinol oxidase subunit III [K02299]
  cyoB (M9782_07785): cytochrome o ubiquinol oxidase subunit I [K02298; EC 7.1.1.3]
  cyoA (M9782_07790): cytochrome o ubiquinol oxidase subunit II [K02297; EC 7.1.1.3]
  cydA (M9782_08795): cytochrome ubiquinol oxidase subunit I [K00425; EC 7.1.1.7]
  cydA (M9782_16325): cytochrome ubiquinol oxidase subunit I [K00425; EC 7.1.1.7]
  cydB (M9782_08800): cytochrome d ubiquinol oxidase subunit II [K00426; EC 7.1.1.7]
  cydB (M9782_16330): cytochrome d ubiquinol oxidase subunit II [K00426; EC 7.1.1.7]
  cydX (M9782_08805): cytochrome bd-I oxidase subunit CydX [K00424; EC 7.1.1.7]
  cydX (M9782_16335): cytochrome bd-I oxidase subunit CydX [K00424; EC 7.1.1.7]
  atpA (M9782_02215): F0F1 ATP synthase subunit alpha [K02111; EC 7.1.2.2, 7.2.2.1]
  atpD (M9782_02205): F0F1 ATP synthase subunit beta [K02112; EC 7.1.2.2, 7.2.2.1]
  atpG (M9782_02210): F0F1 ATP synthase subunit gamma [K02115]
  atpH (M9782_02220): F0F1 ATP synthase subunit delta [K02113]
  M9782_02200: F0F1 ATP synthase subunit epsilon [K02114]
  atpB (M9782_02235): F0F1 ATP synthase subunit A [K02108]
  atpF (M9782_02225): F0F1 ATP synthase subunit B [K02109]
  atpE (M9782_02230): F0F1 ATP synthase subunit C [K02110]
  ppa (M9782_19470): inorganic diphosphatase [K01507; EC 3.6.1.1]
  ppk1 (M9782_17160): polyphosphate kinase 1 [K00937; EC 2.7.4.1]

## Modules complete in this genome
  Fumarate reductase, prokaryotes (M00150)
  Cytochrome bd ubiquinol oxidase (M00153)
  NADH:quinone oxidoreductase, prokaryotes (M00144)
  Succinate dehydrogenase, prokaryotes (M00149)
  Cytochrome o ubiquinol oxidase (M00417)
  F-type ATPase, prokaryotes and chloroplasts (M00157)
